# Amino acid metabolism > degradation > branched-chain amino acid > 3-hydroxyisobutyryl-CoA hydrolase (CHY)

Organism: Eucalyptus grandis
Source: MapMan bin assignment (PLAZA 5.0)

Genes assigned to this bin (12):
Eucgr.C02613, Eucgr.E01732, LOC104429128, LOC104437570, LOC104438619, LOC104438622, LOC104444446, LOC104444518, LOC104444522, LOC104444523, LOC104455781, LOC104455782

Identifier: 4.2.7.4
Parent bin: Amino acid metabolism > degradation > branched-chain amino acid
